Pyridoxine 5'-phosphate biosynthesis in Jhaorihella thermophila

Class: Cofactor biosynthesis. Proteins placed by automatic annotation (unreviewed entries).

Sub-pathway: pyridoxine 5'-phosphate from D-erythrose 4-phosphate
Step 4 of 5: 4-hydroxythreonine-4-phosphate dehydrogenase (EC 1.1.1.262). Genes: pdxA (SAMN05421751_101638, A0A1H5SQE8)
  4-(phosphooxy)-L-threonine + NAD(+) = 3-amino-2-oxopropyl phosphate + CO2 + NADH [RHEA:32275]
Step 5 of 5: pyridoxine 5'-phosphate synthase (EC 2.6.99.2). Genes: pdxJ (SAMN05421751_105111, A0A1H5V2S0)
  3-amino-2-oxopropyl phosphate + 1-deoxy-D-xylulose 5-phosphate = pyridoxine 5'-phosphate + phosphate + 2 H2O + H(+) [RHEA:15265]
